EMBL GEMs Leptospira broomii serovar Hurstbridge str 5399: Membrane bioenergetics
Organism: Leptospira broomii serovar Hurstbridge str 5399
3 reactions and 1 gene.
The model file names no subsystems; reactions are grouped by the subsystem or pathway that their identifiers have in BiGG, VMH, KEGG or MetaCyc, so a group may be only a fragment of its pathway.

1. FMN reductase  NADPH dependent (FMNRy)
   FMN + H+ + NADPH => NADP+ + Flavin mononucleotide reduced  (cytosol)

2. Menaquinol oxidase  71 protons (CYTB_B2)
   2 H+ [cytosol] + 0.5 O2 [cytosol] + Menaquinol 7 [cytosol] => H2O [cytosol] + 2 H+ [extracellular space] + Menaquinone 7 [cytosol]

3. NADH dehydrogenase  Menaquinone 7  no proton (NADH4)
   H+ + NADH + Menaquinone 7 => NAD+ + Menaquinol 7  (cytosol)
   Genes: WP_010568348.1